AGORA2 Bacillus megaterium NCT 2: Fructose and mannose metabolism
Organism: Bacillus megaterium NCT 2
10 reactions and 10 genes.

1. D-Fructose 1-Phosphate D-Glyceraldehyde-3-Phosphate-Lyase (FBA2), EC 4.1.2.13
   D-Fructose 1-phosphate <-> Dihydroxyacetone phosphate + D-Glyceraldehyde  (cytosol)
   Genes: OEA_RS01970

2. mannitol-1-phosphate 5-dehydrogenase (M1PD), EC 1.1.1.17
   D-Mannitol 1-phosphate + Nicotinamide adenine dinucleotide <-> D-Fructose 6-phosphate + proton + Nicotinamide adenine dinucleotide - reduced  (cytosol)
   Genes: OEA_RS00400

3. Mannose-6-Phosphate Isomerase (MAN6PI), EC 5.3.1.8
   D-Mannose 6-phosphate <-> D-Fructose 6-phosphate  (cytosol)
   Genes: OEA_RS10290 or OEA_RS08110

4. sorbitol-6-phosphate dehydrogenase (SBTPD), EC 1.1.1.140
   Nicotinamide adenine dinucleotide + D-Sorbitol 6-phosphate <-> D-Fructose 6-phosphate + proton + Nicotinamide adenine dinucleotide - reduced  (cytosol)
   Genes: OEA_RS27975

5. mannose-1-phosphate guanylyltransferase (MAN1PT), EC 2.7.7.13
   GTP + proton + D-Mannose 1-phosphate -> GDP-alpha-D-mannose(2-) + Diphosphate  (cytosol)
   Genes: OEA_RS05330

6. Alpha-galactosidase (EC 3.2.1.22) (MANA4)
   Water + mannotriose (beta-1,4) <-> D-Galactose + Melibiose  (cytosol)
   Genes: OEA_RS25800 or OEA_RS13845

7. Phosphomannomutase (PMANM), EC 5.4.2.8
   D-Mannose 1-phosphate <-> D-Mannose 6-phosphate  (cytosol)
   Genes: OEA_RS25430 or OEA_RS05330

8. D-Sorbitol Dehydrogenase (D-Fructose Producing) (SBTD_D2), EC 1.1.1.14, 1.1.1.15
   Nicotinamide adenine dinucleotide + D-glucitol -> D-Fructose + proton + Nicotinamide adenine dinucleotide - reduced  (cytosol)

9. Hexokinase (D-Fructose:ATP) (HEX7), EC 2.7.1.1, 2.7.1.4
   ATP + D-Fructose -> ADP + D-Fructose 6-phosphate + proton  (cytosol)

10. xylose isomerase (XYLI2), EC 5.3.1.5
   D-glucose <-> D-Fructose  (cytosol)
   Genes: OEA_RS18635